One subsystem of Path2Models BMID000000142359, a genome-scale metabolic model of Fervidicoccus fontis (strain DSM 19380 / VKM B-2539 / Kam940): 1 reaction and 2 genes.
The model assigns no subsystems; reactions are grouped by the KEGG pathway of their KEGG reaction, so a group may be only a fragment of its pathway. Arrows are two-way because the pipeline did not curate directions.

1. Acetyl-CoA:acetyl-CoA C-acetyltransferase, EC 2.3.1.16, 2.3.1.9
   CoA + acetoacetyl-CoA(4-) <-> 2 acetyl-CoA(4-)  (intracellular)
   Genes: FFONT_RS01570 or FFONT_RS02985
   KEGG R00238

Genes: FFONT_RS01570, FFONT_RS02985

Subsystem: Tryptophan metabolism